L-homocysteine biosynthesis in Halanaerobium saccharolyticum subsp. saccharolyticum DSM 6643

Class: Amino-acid biosynthesis. Proteins placed by automatic annotation (unreviewed entries).

Sub-pathway: L-homocysteine from S-adenosyl-L-homocysteine
Step 1 of 1: adenosylhomocysteinase (EC 3.13.2.1). Genes: ahcY (HSACCH_02522, M5E4T5)
  S-adenosyl-L-homocysteine + H2O = L-homocysteine + adenosine [RHEA:21708]
